A KEGG organism pathway
Organism: Geoglobus ahangari (Prokaryotes > Archaea > Methanobacteriota > Geoglobus)
The steps and any description are KEGG's general ones. This genome's genes are matched to them by orthology.

[Reactions]
  Palmitoyl-CoA => trans-Hexadec-2-enoyl-CoA. Palmitoyl-CoA + FAD <=> trans-Hexadec-2-enoyl-CoA + FADH2 (R01279, EC 1.3.8.7). Catalysed by acyl-CoA dehydrogenase: GAH_00629, GAH_01331.
  Tetradecanoyl-CoA => trans-Tetradec-2-enoyl-CoA. Tetradecanoyl-CoA + FAD <=> trans-Tetradec-2-enoyl-CoA + FADH2 (R03990, EC 1.3.8.7). Catalysed by acyl-CoA dehydrogenase: GAH_00629, GAH_01331.
  Lauroyl-CoA => 2-trans-Dodecenoyl-CoA. Lauroyl-CoA + FAD <=> 2-trans-Dodecenoyl-CoA + FADH2 (R03857, EC 1.3.8.7). Catalysed by acyl-CoA dehydrogenase: GAH_00629, GAH_01331.
  Decanoyl-CoA => trans-Dec-2-enoyl-CoA. Decanoyl-CoA + FAD <=> trans-Dec-2-enoyl-CoA + FADH2 (R04754, EC 1.3.8.7). Catalysed by acyl-CoA dehydrogenase: GAH_00629, GAH_01331.
  Octanoyl-CoA => trans-Oct-2-enoyl-CoA. Octanoyl-CoA + FAD <=> trans-Oct-2-enoyl-CoA + FADH2 (R03777, EC 1.3.8.7). Catalysed by acyl-CoA dehydrogenase: GAH_00629, GAH_01331.
  Hexanoyl-CoA => trans-Hex-2-enoyl-CoA. Hexanoyl-CoA + FAD <=> trans-Hex-2-enoyl-CoA + FADH2 (R04751, EC 1.3.8.7). Catalysed by acyl-CoA dehydrogenase: GAH_00629, GAH_01331.
  3-Oxohexanoyl-CoA <=> Butanoyl-CoA + Acetyl-CoA. Acetyl-CoA + Butanoyl-CoA <=> CoA + 3-Oxohexanoyl-CoA (R01177, EC 2.3.1.9). Catalysed by acetyl-CoA C-acetyltransferase: GAH_00292, GAH_00485, GAH_00625, GAH_00626, GAH_01327, GAH_01328, GAH_01886, GAH_02049.
  Butanoyl-CoA => Crotonoyl-CoA. Butanoyl-CoA + FAD <=> FADH2 + Crotonoyl-CoA (R01175, EC 1.3.8.7). Catalysed by acyl-CoA dehydrogenase: GAH_00629, GAH_01331.
  Acetoacetyl-CoA <=> Acetyl-CoA. 2 Acetyl-CoA <=> CoA + Acetoacetyl-CoA (R00238, EC 2.3.1.9). Catalysed by acetyl-CoA C-acetyltransferase: GAH_00292, GAH_00485, GAH_00625, GAH_00626, GAH_01327, GAH_01328, GAH_01886, GAH_02049.
  Hexadecanoic acid <=> Palmitoyl-CoA. ATP + Hexadecanoic acid + CoA <=> AMP + Palmitoyl-CoA + Diphosphate (R01280, EC 6.2.1.3). Catalysed by long-chain-fatty-acid---CoA ligase: GAH_00623, GAH_01111, GAH_01769.
  Glutaryl-CoA => Crotonoyl-CoA. Glutaryl-CoA + FAD <=> FADH2 + Crotonoyl-CoA + CO2 (R02487, EC 1.3.8.6). Catalysed by glutaryl-CoA dehydrogenase: GAH_01442.

Name of this pathway: Fatty acid degradation - Geoglobus ahangari
KEGG pathway gah00071
Class: Metabolism > Lipid metabolism

[Modules complete in this genome]
  beta-Oxidation, acyl-CoA synthesis (M00086)
